Ergothioneine biosynthesis in Streptomyces reniochalinae

Class: Amino-acid biosynthesis. Proteins placed by automatic annotation (unreviewed entries).

Member: glutamate--cysteine ligase (EC 6.3.2.2). Genes: egtA (DQ392_07980, A0A367EW86)
  L-cysteine + L-glutamate + ATP = gamma-L-glutamyl-L-cysteine + ADP + phosphate + H(+) [RHEA:13285]
Member: gamma-glutamyl hercynylcysteine S-oxide synthase (EC 1.14.99.50). Genes: egtB (DQ392_07985, A0A367EU63)
  gamma-L-glutamyl-L-cysteine + hercynine + O2 = gamma-L-glutamyl-hercynylcysteine S-oxide + H2O [RHEA:42672]
Member: gamma-glutamyl hercynylcysteine S-oxide hydrolase (EC 3.5.1.118). Genes: egtC (DQ392_07990, A0A367EVD1)
  gamma-L-glutamyl-hercynylcysteine S-oxide + H2O = S-(hercyn-2-yl)-L-cysteine S-oxide + L-glutamate [RHEA:42684]
